Entner-Doudoroff pathway in Singulisphaera acidiphila DSM 18658

Genome GCF_000242455.2 (Planctomycetota); 1 of 1 orthologous groups present.

- Eda, 2-keto-3-deoxy-6-phosphogluconate aldolase (COG0800; EC 4.1.2.14): SINAC_RS05290 (WP_015244656.1, 216 aa)
  2-dehydro-3-deoxy-6-phospho-D-gluconate = D-glyceraldehyde 3-phosphate + pyruvate
